One subsystem of EMBL GEMs Hyphomicrobium facile DSM 1565, a genome-scale metabolic model of Hyphomicrobium facile DSM 1565: 8 reactions and 3 genes.
The model file names no subsystems; reactions are grouped by the subsystem or pathway that their identifiers have in BiGG, VMH, KEGG or MetaCyc, so a group may be only a fragment of its pathway.

reaction | equation | compartment | EC | gene rule | PMID
Aldehyde dehydrogenase  propanal  NAD | H2O + NAD+ + Propanal → 2 H+ + NADH + Propionate (n-C3:0) | cytosol | - | WP_092867823.1 | -
Aldehyde dehydrogenase  aminoacetaldehyde  NAD | H2O + NAD+ + Aminoacetaldehyde → Glycine + H+ + NADH | cytosol | - | WP_092867823.1 | -
Aldehyde dehydrogenase  hexanal  NAD | H2O + NAD+ + Hexanal → 2 H+ + Hexanoate (n-C6:0) + NADH | cytosol | 1.2.1.3, 1.2.1.36, 1.2.1.48 | WP_092867823.1 | -
FORAMD | H2O + Formamide → Formate + Ammonium | cytosol | 3.5.1.49 | WP_092868084.1 | -
Glyoxalate carboligase | 2 Glyoxylate + H+ → CO2 + 2 Hydroxy 3 oxopropanoate | cytosol | 4.1.1.47 | - | -
2 hydroxy 3 oxopropionate reductase  NAD | (R)-Glycerate + NAD+ ⇌ H+ + NADH + 2 Hydroxy 3 oxopropanoate | cytosol | 1.1.1, 1.1.1.60 | WP_092869726.1 | -
Methyl cis aconitase | 2-Methylcitrate ⇌ Methylisocitrate | cytosol | - | - | -
B phosphoglucomutase | Beta D glucose 6 phosphate ⇌ Beta D Glucose 1 phosphate | cytosol | 5.4.2.6 | - | -

Subsystem: Carbohydrates and related molecules